Teichoic acid biosynthesis - Cloacibacillus porcorum
KEGG pathway cpor00552
Organism: Cloacibacillus porcorum (Prokaryotes > Bacteria > Synergistota > Cloacibacillus)
The steps and any description are KEGG's general ones. This genome's genes are matched to them by orthology.
Class: Metabolism > Glycan biosynthesis and metabolism

Teichoic acids (TAs) are a class of cell surface glycopolymers found in the cell wall of Gram-positive bacteria. They are anionic polymers consisting of glycerol phosphate (GroP) or ribitol phosphate (RboP) repeat units linked by phosphodiester bonds. There are two types of teichoic acids: wall teichoic acid (WTA), which is attached to peptidoglycan by a disaccharide linkage unit, and lipoteichoic acid (LTA), which is attached to the plasma membrane by the Glc-DAG anchor. The repat units of both WTA and LTA may further be modified by glycosyl residues and/or D-alanine esters, generating structural variations.

## Reactions
- CDP-choline + (FucNAc4N)1 (GalNAc)2 (Glc)1 (Rib-ol)1 (P)1 (PP-Und)1 => (Cho)1 (FucNAc4N)1 (GalNAc)2 (Glc)1 (Rib-ol)1 (P)2 (PP-Und)1. CDP-choline + G13199 <=> CMP + G13200 (R12821, EC 2.7.8.-). Catalysed by lipopolysaccharide cholinephosphotransferase: BED41_15250.
- di-trans,poly-cis-Undecaprenyl diphosphate => di-trans,poly-cis-Undecaprenyl phosphate. di-trans,poly-cis-Undecaprenyl diphosphate + H2O <=> di-trans,poly-cis-Undecaprenyl phosphate + Orthophosphate (R05627, EC 3.6.1.27). Catalysed by undecaprenyl-diphosphatase: BED41_08620.
- UDP-N-acetyl-D-glucosamine + di-trans,poly-cis-Undecaprenyl phosphate => N-Acetyl-alpha-D-glucosaminyl-diphospho-ditrans,octacis-undecaprenol. UDP-N-acetyl-D-glucosamine + di-trans,poly-cis-Undecaprenyl phosphate <=> N-Acetyl-alpha-D-glucosaminyl-diphospho-ditrans,octacis-undecaprenol + UMP (R12859, EC 2.7.8.33). Catalysed by UDP-GlcNAc:undecaprenyl-phosphate/decaprenyl-phosphate GlcNAc-1-phosphate transferase: BED41_08015.
- UDP-D-glucose + 1,2-Diacyl-sn-glycerol => beta-Glc-DAG. UDP-D-glucose + 1,2-Diacyl-sn-glycerol <=> UDP + beta-Glc-DAG (R12898, EC 2.4.1.315). Catalysed by processive 1,2-diacylglycerol beta-glucosyltransferase: BED41_00860.
- UDP-D-glucose + beta-Glc-DAG => Glc2-DAG. UDP-D-glucose + beta-Glc-DAG <=> UDP + Glc2-DAG (R12899, EC 2.4.1.315). Catalysed by processive 1,2-diacylglycerol beta-glucosyltransferase: BED41_00860.
- Phosphatidylglycerol + Glc2-DAG => GroP-Glc2DAG. Phosphatidylglycerol + Glc2-DAG <=> 1,2-Diacyl-sn-glycerol + GroP-Glc2DAG (R12900, EC 2.7.8.20). Catalysed by lipoteichoic acid synthase: BED41_04235, BED41_04240.
- Phosphatidylglycerol + GroP-Glc2DAG => Polyglycerolphosphate lipoteichoic acid. n Phosphatidylglycerol + GroP-Glc2DAG <=> n 1,2-Diacyl-sn-glycerol + Polyglycerolphosphate lipoteichoic acid (R12901). Catalysed by lipoteichoic acid synthase: BED41_04235, BED41_04240.
- Phosphatidylglycerol + GroP-Gal-Glc-DAG => Polyglycerolphosphate lipoteichoic acid. n Phosphatidylglycerol + GroP-Gal-Glc-DAG <=> n 1,2-Diacyl-sn-glycerol + Polyglycerolphosphate lipoteichoic acid (R12813). Catalysed by lipoteichoic acid synthase: BED41_04235, BED41_04240.

## Other genes on the map
- BED41_07680: hypothetical protein [K01005; EC 2.7.8.-]
